Organism: Pedobacter ginsenosidimutans. Proteins placed by automatic annotation (unreviewed entries).

Other members. Genes: efp (ASU31_03715, A0A0T5VUV4), efp (ASU31_03710, A0A0T5VUW5)

Pathway: polypeptide chain elongation (protein biosynthesis) in Pedobacter ginsenosidimutans.
